A KEGG organism pathway
Organism: Methylovirgula sp. HY1 (Prokaryotes > Bacteria > Alphaproteobacteria > Methylovirgula)
Genes are placed on KEGG's reference pathway by orthology. The organism may not use every step.
Only part of this genome's gene assignments is listed here.

Reactions
* 5-Carboxy-2-pentenoyl-CoA => (3S)-3-Hydroxyadipyl-CoA. 5-Carboxy-2-pentenoyl-CoA + H2O <=> (3S)-3-Hydroxyadipyl-CoA (R06942, EC 4.2.1.17). Catalysed by enoyl-CoA hydratase: echA8 (MHY1_03234).

The pathway described above: Caprolactam degradation - Methylovirgula sp. HY1
KEGG pathway mehy00930
Class: Metabolism > Xenobiotics biodegradation and metabolism
